Peptidoglycan recycling in Pseudoxanthomonas spadix BD-a59

Class: Cell wall biogenesis. Proteins placed by automatic annotation (unreviewed entries).

Member: anhydro-N-acetylmuramic acid kinase (EC 2.7.1.170). Genes: anmK (DSC_00015, G7URI1)
  1,6-anhydro-N-acetyl-beta-muramate + ATP + H2O = N-acetyl-D-muramate 6-phosphate + ADP + H(+) [RHEA:24952]
Member: UDP-N-acetylmuramate L-alanyl-gamma-D-glutamyl-meso-2,6-diaminoheptanedioate ligase (EC 6.3.2.45). Genes: mpl (DSC_13650, G7UTC8)
  UDP-N-acetyl-alpha-D-muramate + L-alanyl-gamma-D-glutamyl-meso-2,6-diaminopimelate + ATP = UDP-N-acetyl-alpha-D-muramoyl-L-alanyl-gamma-D-glutamyl-meso-2,6-diaminopimelate + ADP + phosphate + H(+) [RHEA:29563]
Other members. Genes: nagZ (DSC_11530, G7UQE7)
